FAD biosynthesis in Spirilliplanes yamanashiensis

Class: Cofactor biosynthesis. Proteins placed by automatic annotation (unreviewed entries).

Sub-pathway: FAD from FMN
Step 1 of 1: FAD synthase (EC 2.7.7.2); riboflavin kinase (EC 2.7.1.26). Genes: Sya03_08960 (A0A8J4DHH6)
  FMN + ATP + H(+) = FAD + diphosphate [RHEA:17237]
  riboflavin + ATP = FMN + ADP + H(+) [RHEA:14357]
